Organism: Ephemeroptericola cinctiostellae F02, genome GCF_003339525.1 (Betaproteobacteria); 33 of 33 orthologous groups of one pathway present.

- RplA, Ribosomal protein L1 (COG0081): DTO96_RS00630 (WP_114561729.1, 231 aa)
- RplB, Ribosomal protein L2 (COG0090): DTO96_RS01355 (WP_114561853.1, 275 aa)
- RplC, Ribosomal protein L3 (COG0087): DTO96_RS01370 (WP_114561856.1, 223 aa)
- RplD, Ribosomal protein L4 (COG0088): DTO96_RS01365 (WP_114561855.1, 205 aa)
- RplE, Ribosomal protein L5 (COG0094): DTO96_RS01310 (WP_114561844.1, 179 aa)
- RplF, Ribosomal protein L6P/L9E (COG0097): DTO96_RS01295 (WP_114561841.1, 176 aa)
- RplI, Ribosomal protein L9 (COG0359): DTO96_RS10330 (WP_114563421.1, 149 aa)
- RplJ, Ribosomal protein L10 (COG0244): DTO96_RS00625 (WP_114561728.1, 164 aa)
- RplK, Ribosomal protein L11 (COG0080): DTO96_RS00635 (WP_114561730.1, 143 aa)
- RplL, Ribosomal protein L7/L12 (COG0222): DTO96_RS00620 (WP_114561727.1, 123 aa)
- RplM, Ribosomal protein L13 (COG0102): DTO96_RS04270 (WP_114562368.1, 142 aa)
- RplN, Ribosomal protein L14 (COG0093): DTO96_RS01320 (WP_114561846.1, 122 aa)
- RplO, Ribosomal protein L15 (COG0200): DTO96_RS01275 (WP_114561837.1, 144 aa)
- RplP, Ribosomal protein L16/L10AE (COG0197): DTO96_RS01335 (WP_114561849.1, 138 aa)
- RplQ, Ribosomal protein L17 (COG0203): DTO96_RS01235 (WP_114561829.1, 126 aa)
- RplR, Ribosomal protein L18 (COG0256): DTO96_RS01290 (WP_114561840.1, 119 aa)
- RplS, Ribosomal protein L19 (COG0335): DTO96_RS09750 (WP_114563317.1, 129 aa)
- RplT, Ribosomal protein L20 (COG0292): DTO96_RS04950 (WP_114562482.1, 118 aa)
- RplU, Ribosomal protein L21 (COG0261): DTO96_RS11565 (WP_114563640.1, 103 aa)
- RplV, Ribosomal protein L22 (COG0091): DTO96_RS01345 (WP_114561851.1, 109 aa)
- RplW, Ribosomal protein L23 (COG0089): DTO96_RS01360 (WP_114561854.1, 99 aa)
- RplX, Ribosomal protein L24 (COG0198): DTO96_RS01315 (WP_114561845.1, 103 aa)
- RplY, Ribosomal protein L25 (general stress protein Ctc) (COG1825): DTO96_RS01150 (WP_114561814.1, 184 aa)
- RpmA, Ribosomal protein L27 (COG0211): DTO96_RS11560 (WP_114563639.1, 84 aa)
- RpmB, Ribosomal protein L28 (COG0227): DTO96_RS05065 (WP_114562498.1, 77 aa)
- RpmC, Ribosomal protein L29 (COG0255): DTO96_RS01330 (WP_114561848.1, 64 aa)
- RpmD, Ribosomal protein L30/L7E (COG1841): DTO96_RS01280 (WP_114561838.1, 60 aa)
- RpmE, Ribosomal protein L31 (COG0254): DTO96_RS08980 (WP_114563187.1, 92 aa)
- RpmF, Ribosomal protein L32 (COG0333): DTO96_RS04045 (WP_114562328.1, 60 aa)
- RpmG, Ribosomal protein L33 (COG0267): DTO96_RS05060 (WP_114562497.1, 51 aa)
- RpmH, Ribosomal protein L34 (COG0230): DTO96_RS02075 (WP_114561978.1, 44 aa)
- RpmI, Ribosomal protein L35 (COG0291): DTO96_RS04945 (WP_114562481.1, 65 aa)
- RpmJ, Ribosomal protein L36 (COG0257): DTO96_RS01260 (WP_114561834.1, 38 aa)

Pathway or system: Ribosome 50S subunit.
